NAD(+) biosynthesis in Corynebacterium lipophiloflavum DSM 44291

Class: Cofactor biosynthesis. Proteins placed by automatic annotation (unreviewed entries).

Sub-pathway: nicotinate D-ribonucleotide from nicotinate
Step 1 of 1: nicotinate phosphoribosyltransferase (EC 6.3.4.21). Genes: pncB (HMPREF0298_0964, C0XR94)
  5-phospho-alpha-D-ribose 1-diphosphate + nicotinate + ATP + H2O = nicotinate beta-D-ribonucleotide + ADP + phosphate + diphosphate [RHEA:36163]

Sub-pathway: quinolinate from iminoaspartate
Step 1 of 1: quinolinate synthase (EC 2.5.1.72). Genes: nadA (HMPREF0298_0169, C0XNZ9)
  iminosuccinate + dihydroxyacetone phosphate = quinolinate + phosphate + 2 H2O + H(+) [RHEA:25888]

Sub-pathway: nicotinate D-ribonucleotide from quinolinate
Step 1 of 1: nicotinate-nucleotide diphosphorylase (carboxylating) (EC 2.4.2.19). Genes: nadC (HMPREF0298_0168, C0XNZ8)
  nicotinate beta-D-ribonucleotide + CO2 + diphosphate = quinolinate + 5-phospho-alpha-D-ribose 1-diphosphate + 2 H(+) [RHEA:12733]

Sub-pathway: deamido-NAD(+) from nicotinate D-ribonucleotide
Step 1 of 1: nicotinate-nucleotide adenylyltransferase (EC 2.7.7.18). Genes: nadD (HMPREF0298_1060, C0XRJ0)
  nicotinate beta-D-ribonucleotide + ATP + H(+) = deamido-NAD(+) + diphosphate [RHEA:22860]

Sub-pathway: NAD(+) from deamido-NAD(+) (ammonia route)
Step 1 of 1: NAD(+) synthase (EC 6.3.1.5). Genes: nadE (HMPREF0298_0954, C0XR84)
  deamido-NAD(+) + NH4(+) + ATP = AMP + diphosphate + NAD(+) + H(+) [RHEA:21188]
